Tryptophan metabolism in Nocardia huaxiensis
Subsystem of 2755382.3 (emmamglass/ProbioticsAndWomensHealth), a genome-scale metabolic model of Nocardia huaxiensis. It holds 20 reactions and 32 genes.
The model file names no subsystems; reactions are grouped by the subsystem or pathway that their identifiers have in BiGG, VMH, KEGG or MetaCyc, so a group may be only a fragment of its pathway.
Gene identifiers with a prefix, such as nsr:NS506_07492, appear to be sequence matches in KEGG and can belong to other species.

reaction | equation | compartment | EC | gene rule | PMID
rxn38356_c: 3-Indoleacetonitrile aminohydrolase | 3-Indoleacetonitrile + 2 H2O ⇌ Indoleacetate + NH3 | cytosol | 3.5.5.1 | nsr:NS506_07492 or nsr:NS506_07490 or micc:AUP74_02930 | -
rxn31901_c: Indole-3-acetaldehyde:NAD+ oxidoreductase | Indoleacetaldehyde + H2O + NAD ⇌ NADH + 2 H+ + Indoleacetate | cytosol | 1.2.1.3 | sld:T261_0279 or gor:KTR9_1017 or saln:SALB1_1965 or miz:BAB75_20785 or nod:FOH10_32775 or cgd:CR3_4330 or nod:FOH10_25510 or nsr:NS506_00422 | -
rxn11962_c: Hydorogen-peroxide:hydrogen-peroxide oxidoreductase | 2 3-Hydroxyanthranilate + 4 O2 → 2 O2- + Cinnavalininate + 2 H2O2 + 2 H+ | cytosol | 1.11.1.21, 1.11.1.6 | nbr:O3I_032795 or nah:F5544_32935 or noz:DMB37_02920 or nod:FOH10_29965 or rsa:RSal33209_0845 | -
rxn03358_c: 3-Hydroxykynurenamine:Oxygen Oxidoreductase(Deaminating)(Flavin-Containing) | 3-Hydroxykynurenamine + O2 → Quinoline-4,8-diol + NH3 + H2O2 | cytosol | 1.4.3.4 | gbr:Gbro_2005 or noz:DMB37_38505 | -
rxn02743_c: 2-Aminomuconate Aminohydrolase | o-Aminomuconate + H2O → NH3 + 4-Oxalocrotonate | cytosol | 3.5.99.5 | sufl:FIL70_14010 or scb:SCAB_15171 | -
rxn03003_c: 2-Amino-3-carboxymuconate semialdehyde carboxy-lyase | 2-Amino-3-carboxymuconate semialdehyde + H+ → 2-Aminomuconate semialdehyde + CO2 | cytosol | 4.1.1.45 | stb:SGPB_0737 | -
rxn38702_c: Indole Acetamide Hydrolase | Indole-3-acetamide + H2O → NH3 + Indoleacetate | cytosol | 3.5.1.4 | nsr:NS506_02881 or vei:Veis_0353 or nsr:NS506_00343 or nod:FOH10_02160 or lagg:B0E33_10030 | -
rxn34212_c: Arylformamidase | N-Formylkynurenine + H2O ⇌ L-Kynurenine + Formate + H+ | cytosol | 3.5.1.9 | sauo:BV401_05405 or gqu:AWC35_21350 | -
rxn03362_c: Aryl-formylamine amidohydrolase | 5-Hydroxy-N-formylkynurenine + H2O ⇌ 5-Hydroxykynurenine + Formate + H+ | cytosol | 3.5.1.9 | sauo:BV401_05405 or gqu:AWC35_21350 | -
rxn00729_c: N-Formylanthranilate amidohydrolase | Formylanthranilate + H2O ⇌ Formate + H+ + Anthranilate | cytosol | 3.5.1.9 | sauo:BV401_05405 or gqu:AWC35_21350 | -
rxn03360_c: 5-Hydroxykynurenamine decarboxy-lyase | 5-Hydroxykynurenine + H+ → CO2 + 5-Hydroxykynurenamine | cytosol | 4.1.1.28 | nsr:NS506_04357 | -
rxn03359_c: 5-Hydroxykynurenamine:Oxygen Oxidoreductase(Deaminating)(Flavin-Containing) | 5-Hydroxykynurenamine + O2 → Quinoline-4,6-diol + NH3 + H2O2 | cytosol | 1.4.3.4 | gbr:Gbro_2005 or noz:DMB37_38505 | -
rxn00054_c: 2-Aminophenol:Oxygen Oxidoreductase (Dimerizing) | 4 o-Aminophenol + 3 O2 → 2 Isophenoxazine + 6 H2O | cytosol | 1.10.3.4 | scw:TU94_26000 | -
rxn18925_c: Indolepyruvate Decarboxylase | Indolepyruvate + H+ ⇌ CO2 + Indoleacetaldehyde | cytosol | 4.1.1.43, 4.1.1.74 | smaf:D781_3193 | -
rxn32690_c: Aromatic-L-amino-acid decarboxylase | L-Tryptophan + H+ → CO2 + Tryptamine | cytosol | 4.1.1.105, 4.1.1.28 | nsr:NS506_04357 | -
rxn31773_c: Tryptamine:Oxygen Oxidoreductase(Deaminating) | Tryptamine + H2O + O2 → NH3 + H2O2 + Indoleacetaldehyde | cytosol | 1.4.3.22, 1.4.3.4, 1.4.3.6 | gbr:Gbro_2005 or noz:DMB37_38505 | -
rxn01948_c: 5-Hydroxy-L-tryptophan decarboxy-lyase | 5-Hydroxy-L-tryptophan + H+ → Serotonin + CO2 | cytosol | 4.1.1.28 | nsr:NS506_04357 | -
rxn21114_c: Serotonin Oxidase | Serotonin + H2O + O2 → NH3 + H2O2 + 5-Hydroxyindoleacetaldehyde | cytosol | 1.4.3.4 | gbr:Gbro_2005 or noz:DMB37_38505 | -
rxn33432_c: 5-Hydroxyindoleacetaldehyde:NAD+ oxidoreductase | 5-Hydroxyindoleacetaldehyde + H2O + NAD ⇌ 5-Hydroxyindoleacetate + NADH + 2 H+ | cytosol | 1.2.1.3 | sld:T261_0279 or gor:KTR9_1017 or saln:SALB1_1965 or miz:BAB75_20785 or nod:FOH10_32775 or cgd:CR3_4330 or nod:FOH10_25510 or nsr:NS506_00422 | -
rxn33618_c: 2-Oxoadipate Dehydrogenase Complex | NAD + CoA + 2-Oxoadipate ⇌ NADH + CO2 + Glutaryl-CoA | cytosol | 1.2.4.2, 1.8.1.4, 2.3.1.61 | bsd:BLASA_3982 | -

Genes: nsr:NS506_07492, nsr:NS506_07490, micc:AUP74_02930, nbr:O3I_032795, nah:F5544_32935, noz:DMB37_02920, nod:FOH10_29965, rsa:RSal33209_0845, sld:T261_0279, gor:KTR9_1017, saln:SALB1_1965, miz:BAB75_20785, nod:FOH10_32775, cgd:CR3_4330, nod:FOH10_25510, nsr:NS506_00422, gbr:Gbro_2005, noz:DMB37_38505, sufl:FIL70_14010, scb:SCAB_15171, stb:SGPB_0737, nsr:NS506_02881, vei:Veis_0353, nsr:NS506_00343, nod:FOH10_02160, lagg:B0E33_10030, sauo:BV401_05405, gqu:AWC35_21350, scw:TU94_26000, smaf:D781_3193, nsr:NS506_04357, bsd:BLASA_3982